Redox homeostasis > enzymatic reactive oxygen scavenging > superoxide dismutase activities > copper/zinc superoxide dismutase (CSD)
Erigeron canadensis, MapMan bin assignment (PLAZA 5.0)

Identifier: 10.2.1.3
Parent bin: Redox homeostasis > enzymatic reactive oxygen scavenging > superoxide dismutase activities

Genes assigned to this bin (4):
ECA233G0579, ECA233G4942, ECA238G1616, ECA238G0961
